Pathway: Histidine metabolism - Parasphingorhabdus cellanae
KEGG pathway parj00340
Organism: Parasphingorhabdus cellanae (Prokaryotes > Bacteria > Alphaproteobacteria > Parasphingorhabdus)
Genes are placed on KEGG's reference pathway by orthology. The organism may not use every step.
Only part of this genome's gene assignments is listed here.
Class: Metabolism > Amino acid metabolism

Histidine biosynthesis, PRPP => histidine (module M00026, complete in this genome)
1) 5-Phospho-alpha-D-ribose 1-diphosphate <=> 1-(5-Phospho-D-ribosyl)-ATP. 1-(5-Phospho-D-ribosyl)-ATP + Diphosphate <=> ATP + 5-Phospho-alpha-D-ribose 1-diphosphate (R01071, EC 2.4.2.17). Catalysed by ATP phosphoribosyltransferase: J4G78_15090.
2) 1-(5-Phospho-D-ribosyl)-ATP => Phosphoribosyl-AMP. 1-(5-Phospho-D-ribosyl)-ATP + H2O <=> Phosphoribosyl-AMP + Diphosphate (R04035, EC 3.6.1.31). Catalysed by phosphoribosyl-ATP pyrophosphohydrolase: J4G78_04925.
3) Phosphoribosyl-AMP => 5-(5-Phospho-D-ribosylaminoformimino)-1-(5-phosphoribosyl)-imidazole-4-carboxamide. Phosphoribosyl-AMP + H2O <=> 5-(5-Phospho-D-ribosylaminoformimino)-1-(5-phosphoribosyl)-imidazole-4-carboxamide (R04037, EC 3.5.4.19). Catalysed by phosphoribosyl-AMP cyclohydrolase: hisI (J4G78_17685).
4) 5-(5-Phospho-D-ribosylaminoformimino)-1-(5-phosphoribosyl)-imidazole-4-carboxamide <=> N-(5'-Phospho-D-1'-ribulosylformimino)-5-amino-1-(5''-phospho-D-ribosyl)-4-imidazolecarboxamide (R04640, EC 5.3.1.16). Catalysed by phosphoribosylformimino-5-aminoimidazole carboxamide ribotide isomerase: hisA (J4G78_04940).
5) N-(5'-Phospho-D-1'-ribulosylformimino)-5-amino-1-(5''-phospho-D-ribosyl)-4-imidazolecarboxamide => D-erythro-1-(Imidazol-4-yl)glycerol 3-phosphate. N-(5'-Phospho-D-1'-ribulosylformimino)-5-amino-1-(5''-phospho-D-ribosyl)-4-imidazolecarboxamide + L-Glutamine <=> D-erythro-1-(Imidazol-4-yl)glycerol 3-phosphate + 1-(5'-Phosphoribosyl)-5-amino-4-imidazolecarboxamide + L-Glutamate (R04558, EC 4.3.2.10). Catalysed by imidazole glycerol-phosphate synthase subunit HisF: hisF (J4G78_04935); imidazole glycerol-phosphate synthase subunit HisH: hisH (J4G78_04945).
6) D-erythro-1-(Imidazol-4-yl)glycerol 3-phosphate => 3-(Imidazol-4-yl)-2-oxopropyl phosphate. D-erythro-1-(Imidazol-4-yl)glycerol 3-phosphate <=> 3-(Imidazol-4-yl)-2-oxopropyl phosphate + H2O (R03457, EC 4.2.1.19). Catalysed by imidazoleglycerol-phosphate dehydratase: hisB (J4G78_04950).
7) 3-(Imidazol-4-yl)-2-oxopropyl phosphate <=> L-Histidinol phosphate. L-Histidinol phosphate + 2-Oxoglutarate <=> 3-(Imidazol-4-yl)-2-oxopropyl phosphate + L-Glutamate (R03243, EC 2.6.1.9). Catalysed by histidinol-phosphate aminotransferase: J4G78_11175.
8) L-Histidinol phosphate => L-Histidinol. L-Histidinol phosphate + H2O <=> L-Histidinol + Orthophosphate (R03013, EC 3.1.3.15). Catalysed by histidinol-phosphatase: hisN (J4G78_11245).
9) L-Histidinol => L-Histidinal. L-Histidinol + NAD+ <=> L-Histidinal + NADH + H+ (R03012, EC 1.1.1.23). Catalysed by histidinol dehydrogenase: hisD (J4G78_15095).
10) L-Histidinal => L-Histidine. L-Histidinal + H2O + NAD+ <=> L-Histidine + NADH + H+ (R01163, EC 1.1.1.23). Catalysed by histidinol dehydrogenase: hisD.

Further reactions
- L-Glutamate + L-Cysteine => gamma-L-Glutamyl-L-cysteine. ATP + L-Glutamate + L-Cysteine <=> ADP + Orthophosphate + gamma-L-Glutamyl-L-cysteine (R00894, EC 6.3.2.2). Catalysed by glutamate---cysteine ligase: J4G78_08670.
- L-Histidine => Hercynine. L-Histidine + 3 S-Adenosyl-L-methionine + H+ <=> Hercynine + 3 S-Adenosyl-L-homocysteine (R01169, EC 2.1.1.44). Catalysed by L-histidine Nalpha-methyltransferase: egtD (J4G78_14170).
- N-Methylhistamine => Methylimidazole acetaldehyde. N-Methylhistamine + H2O + Oxygen <=> Methylimidazole acetaldehyde + Ammonia + Hydrogen peroxide (R04674, EC 1.4.3.4). Catalysed by monoamine oxidase: J4G78_03125, J4G78_13200.

Modules complete in this genome
- Histidine biosynthesis, PRPP => histidine (M00026)
